Organism: Symmachiella dynata. Proteins placed by automatic annotation (unreviewed entries).

Other members. Genes: treZ (Mal52_36160, A0A517ZRN5)

Pathway: trehalose biosynthesis (glycan biosynthesis) in Symmachiella dynata.
